Organism: Hyphomonas oceanitis SCH89. Proteins placed by automatic annotation (unreviewed entries).

Sub-pathway: L-threonine from L-aspartate
Step 1 of 5: aspartate kinase (EC 2.7.2.4). Genes: HOC_03937 (A0A059GAJ3)
  L-aspartate + ATP = 4-phospho-L-aspartate + ADP [RHEA:23776]
Step 2 of 5: aspartate-semialdehyde dehydrogenase (EC 1.2.1.11). Genes: asd (HOC_11333, A0A059G6K2)
  L-aspartate 4-semialdehyde + phosphate + NADP(+) = 4-phospho-L-aspartate + NADPH + H(+) [RHEA:24284]
Step 4 of 5: homoserine kinase (EC 2.7.1.39). Genes: thrB (HOC_00415, A0A059GBT1)
  L-homoserine + ATP = O-phospho-L-homoserine + ADP + H(+) [RHEA:13985]
Step 5 of 5: threonine synthase (EC 4.2.3.1). Genes: HOC_08357 (A0A059G912)
  O-phospho-L-homoserine + H2O = L-threonine + phosphate [RHEA:10840]

Not placed at a step:
Other members. Genes: HOC_07344 (A0A059G814)

Pathway: L-threonine biosynthesis (amino-acid biosynthesis) in Hyphomonas oceanitis SCH89.
